# Protein translocation > peroxisome > importomer translocation system

Organism: Ostreococcus lucimarinus
Source: MapMan bin assignment (Mercator4 X4, Ensembl Plants 39)

Protein translocation > peroxisome > importomer translocation system > cargo-receptor system (2):
OSTLU_88512, PEX5

Protein translocation > peroxisome > importomer translocation system > cargo-receptor docking complex (2):
OSTLU_26106, OSTLU_29149

Protein translocation > peroxisome > importomer translocation system > receptor monoubiquitination system (1):
OSTLU_30255

Protein translocation > peroxisome > importomer translocation system > receptor polyubiquitination system (3):
OSTLU_29380 OSTLU_36679 OSTLU_41926

Identifier: 23.4.1
Parent bin: Protein translocation > peroxisome
Child terms with annotated genes: Protein translocation > peroxisome > importomer translocation system > cargo-receptor system (2); Protein translocation > peroxisome > importomer translocation system > cargo-receptor docking complex (2); Protein translocation > peroxisome > importomer translocation system > receptor monoubiquitination system (1); Protein translocation > peroxisome > importomer translocation system > receptor polyubiquitination system (3)
